One subsystem of Path2Models BMID000000140792, a genome-scale metabolic model of Drosophila sechellia: 26 reactions and 40 genes.
The model assigns no subsystems; reactions are grouped by the KEGG pathway of their KEGG reaction, so a group may be only a fragment of its pathway. Arrows are two-way because the pipeline did not curate directions.

1. oxalosuccinate carboxy-lyase (2-oxoglutarate-forming), EC 1.1.1.41, 1.1.1.42, 4.1.1.-
   H(+) + oxalatosuccinate(3-) <-> CO(2) + 2-oxoglutarate  (intracellular)
   Genes: Idh or Dsec_GM10262 or LOC6618809 or Idh3a or Idh3b

2. R00621, EC 1.2.4.2
   2 H(+) + 2-oxoglutarate + Thiamine diphosphate <-> CO(2) + 3-Carboxy-1-hydroxypropyl-ThPP  (intracellular)
   Genes: LOC6610352 or Ogdh

3. R03316, EC 1.2.4.2
   [Dihydrolipoyllysine-residue succinyltransferase] S-succinyldihydrolipoyllysine + Thiamine diphosphate <-> 3-Carboxy-1-hydroxypropyl-ThPP + Enzyme N6-(lipoyl)lysine  (intracellular)
   Genes: LOC6610352 or Ogdh

4. R03270, EC 1.2.4.1
   H(+) + [Dihydrolipoyllysine-residue acetyltransferase] S-acetyldihydrolipoyllysine + Thiamine diphosphate <-> 2-Hydroxyethyl-ThPP + Enzyme N6-(lipoyl)lysine  (intracellular)
   Genes: Pdha or LOC6612473 or Pdhb

5. pyruvate:thiamin diphosphate acetaldehydetransferase (decarboxylating), EC 1.2.4.1, 2.2.1.6, 4.1.1.1
   H(+) + H(+) + pyruvate + Thiamine diphosphate <-> CO(2) + 2-Hydroxyethyl-ThPP  (intracellular)
   Genes: Pdha or LOC6612473 or Pdhb

6. GTP:oxaloacetate carboxy-lyase (adding GTP;phosphoenolpyruvate-forming), EC 4.1.1.32
   H(+) + oxaloacetate + GTP <-> CO(2) + GDP(2-) + phosphoenolpyruvate  (intracellular)
   Genes: Pepck2 or Pepck1

7. ITP:oxaloacetate carboxy-lyase (adding ITP; phosphoenolpyruvate-forming), EC 4.1.1.32, 4.1.1.49
   H(+) + CO(2) + phosphoenolpyruvate + IDP <-> ITP(3-) + oxaloacetate  (intracellular)
   Genes: Pepck2 or Pepck1

8. Succinate:CoA ligase (IDP-forming), EC 6.2.1.4
   H(+) + phosphate + IDP + succinyl-CoA(5-) <-> CoA + succinate(2-) + ITP(3-)  (intracellular)
   Genes: ScsbetaG or Scsalpha1 or ScsbetaA or Scsalpha2

9. Succinate:CoA ligase (ADP-forming), EC 6.2.1.4, 6.2.1.5
   ADP + phosphate + succinyl-CoA(5-) <-> CoA + succinate(2-) + ATP  (intracellular)
   Genes: ScsbetaG or Scsalpha1 or ScsbetaA or Scsalpha2

10. Succinate:CoA ligase (GDP-forming), EC 6.2.1.4
   H(+) + CoA + succinate(2-) + GTP <-> GDP(2-) + phosphate + succinyl-CoA(5-)  (intracellular)
   Genes: ScsbetaG or Scsalpha1 or ScsbetaA or Scsalpha2

11. succinyl-CoA:enzyme N6-(dihydrolipoyl)lysine S-succinyltransferase, EC 2.3.1.61
   dihydrolipoylprotein + succinyl-CoA(5-) <-> CoA + [Dihydrolipoyllysine-residue succinyltransferase] S-succinyldihydrolipoyllysine  (intracellular)
   Genes: LOC6606842 or LOC6610352 or Ogdh or LOC6606140

12. 2-oxoglutarate:ferredoxin oxidoreductase (decarboxylating), EC 1.2.7.3
   2 H(+) + CO(2) + 2 reduced ferredoxin + succinyl-CoA(5-) <-> CoA + 2 oxidized ferredoxin + 2-oxoglutarate  (intracellular)
   Genes: LOC6610352 or LOC6606842 or Ogdh or LOC6606140

13. Isocitrate:NAD+ oxidoreductase (decarboxylating), EC 1.1.1.286, 1.1.1.41
   NAD(+) + isocitrate(3-) <-> NADH(2-) + CO(2) + 2-oxoglutarate  (intracellular)
   Genes: Dsec_GM10262 or LOC6618809 or Idh3a or Idh3b or Idh

14. pyruvate:ferredoxin 2-oxidoreductase (CoA-acetylating), EC 1.2.7.-, 1.2.7.1
   H(+) + CO(2) + reduced ferredoxin + acetyl-CoA(4-) <-> CoA + oxidized ferredoxin + pyruvate  (intracellular)
   Genes: Pdha or LOC6612473 or Pdhb or muc or LOC6606140

15. Pyruvate:carbon-dioxide ligase (ADP-forming), EC 6.4.1.1
   pyruvate + ATP + bicarbonate <-> H(+) + oxaloacetate + ADP + phosphate  (intracellular)
   Genes: PCB

16. acetyl-CoA:oxaloacetate C-acetyltransferase [(pro-S)-carboxymethyl-forming, ADP-phosphorylating], EC 2.3.3.8, 4.1.3.6
   CoA + citrate + ATP <-> acetyl-CoA(4-) + oxaloacetate + ADP + phosphate  (intracellular)
   Genes: ATPCL or LOC6606732

17. acetyl-CoA:enzyme N6-(dihydrolipoyl)lysine S-acetyltransferase, EC 2.3.1.12
   dihydrolipoylprotein + acetyl-CoA(4-) <-> CoA + [Dihydrolipoyllysine-residue acetyltransferase] S-acetyldihydrolipoyllysine  (intracellular)
   Genes: muc

18. acetyl-CoA:oxaloacetate C-acetyltransferase (thioester-hydrolysing), EC 2.3.3.1, 2.3.3.3, 4.1.3.7
   H2O + acetyl-CoA(4-) + oxaloacetate <-> H(+) + CoA + citrate  (intracellular)
   Genes: LOC6606732 or ATPCL

19. citrate hydro-lyase (cis-aconitate-forming), EC 4.2.1.3, 4.2.1.4
   H2O + cis-aconitate(3-) <-> citrate  (intracellular)
   Genes: mAcon1 or Irp-1A or mAcon2 or Irp-1B

20. (S)-malate:NAD+ oxidoreductase, EC 1.1.1.299, 1.1.1.37, 1.1.1.38
   H(+) + NADH(2-) + oxaloacetate <-> NAD(+) + (S)-malate  (intracellular)
   Genes: Mdh1 or Mdh2 or LOC6605514 or LOC6605515

21. (S)-malate hydro-lyase (fumarate-forming), EC 4.2.1.2
   H2O + fumarate(2-) <-> (S)-malate  (intracellular)
   Genes: Fum1 or Fum2 or Fum3

22. enzyme N6-(dihydrolipoyl)lysine:NAD+ oxidoreductase, EC 1.8.1.4
   H(+) + NADH(2-) + Enzyme N6-(lipoyl)lysine <-> dihydrolipoylprotein + NAD(+)  (intracellular)
   Genes: LOC6606140 or LOC6610352 or LOC6606842 or Ogdh

23. ATP:oxaloacetate carboxy-lyase (transphosphorylating;phosphoenolpyruvate-forming), EC 4.1.1.49
   CO(2) + ADP + phosphoenolpyruvate <-> ATP + oxaloacetate  (intracellular)
   Genes: Pepck2 or Pepck1

24. Succinate:ubiquinone oxidoreductase, EC 1.3.5.1
   succinate(2-) + Ubiquinone <-> Ubiquinol + fumarate(2-)  (intracellular)
   Genes: SdhA or SdhB or SdhBL or SdhD or SdhAL or SdhC or SdhCL

25. Isocitrate:NADP+ oxidoreductase, EC 1.1.1.42
   H(+) + oxalatosuccinate(3-) + NADPH <-> NADP(+) + isocitrate(3-)  (intracellular)
   Genes: Idh or Dsec_GM10262 or LOC6618809 or Idh3a or Idh3b

26. isocitrate hydro-lyase (cis-aconitate-forming), EC 4.2.1.3
   H2O + cis-aconitate(3-) <-> isocitrate(3-)  (intracellular)
   Genes: mAcon1 or Irp-1A or mAcon2 or Irp-1B

Genes: Pdha, LOC6612473, Pdhb, muc, LOC6606140, LOC6610352, LOC6606842, Ogdh, Pepck2, Pepck1, ScsbetaG, Scsalpha1, ScsbetaA, Scsalpha2, Idh, Dsec_GM10262, LOC6618809, Idh3a, Idh3b, ATPCL, LOC6606732, SdhA, SdhB, SdhBL, SdhD, SdhAL, SdhC, SdhCL, Fum1, Fum2, Fum3, mAcon1, Irp-1A, mAcon2, Irp-1B, Mdh1, Mdh2, LOC6605514, LOC6605515, PCB

Subsystem: Citrate cycle (TCA cycle)